Mismatch repair - Streptomyces solicamelliae
KEGG pathway ssoc03430
Organism: Streptomyces solicamelliae (Prokaryotes > Bacteria > Actinomycetota > Streptomyces)
Projected from a reference pathway through KEGG orthologs, so not all of it need apply to this organism.
Class: Genetic Information Processing > Replication and repair

DNA mismatch repair (MMR) is a highly conserved biological pathway that plays a key role in maintaining genomic stability. MMR corrects DNA mismatches generated during DNA replication, thereby preventing mutations from becoming permanent in dividing cells. MMR also suppresses homologous recombination and was recently shown to play a role in DNA damage signaling. Defects in MMR are associated with genome-wide instability, predisposition to certain types of cancer including HNPCC, resistance to certain chemotherapeutic agents, and abnormalities in meiosis and sterility in mammalian systems. The Escherichia coli MMR pathway has been extensively studied and is well characterized. In E. coli, the mismatch-activated MutS-MutL-ATP complex licenses MutH to incise the nearest unmethylated GATC sequence. UvrD and an exonuclease generate a gap. This gap is filled by pol III and DNA ligase. The GATC sites are then methylated by Dam. Several human MMR proteins have been identified based on their homology to E. coli MMR proteins. These include human homologs of MutS and MutL. Although E. coli MutS and MutL proteins are homodimers, human MutS and MutL homologs are heterodimers. The role of hemimethylated dGATC sites as a signal for strand discrimination is not conserved from E. coli to human. Human MMR is presumed to be nick-directed in vivo, and is thought to discriminate daughter and template strands using a strand-specific nick.

## Genes
* pcrA (ABZO31_20240): (GenBank) DNA helicase PcrA [K03657; EC 5.6.2.4]
* ABZO31_22240: ATP-dependent DNA helicase [K03657; EC 5.6.2.4]
* ABZO31_22260: ATP-dependent DNA helicase UvrD2 [K03657; EC 5.6.2.4]
* xseA (ABZO31_21655): (GenBank) exodeoxyribonuclease VII large subunit [K03601; EC 3.1.11.6]
* ABZO31_21650: exodeoxyribonuclease VII small subunit [K03602; EC 3.1.11.6]
* ABZO31_11125: single-stranded DNA-binding protein [K03111]
* ABZO31_16540: single-stranded DNA-binding protein [K03111]
* dnaE (ABZO31_08050): (GenBank) DNA polymerase III subunit alpha [K02337; EC 2.7.7.7]
* dnaN (ABZO31_16690): (GenBank) DNA polymerase III subunit beta [K02338; EC 2.7.7.7]
* dnaN (ABZO31_23965): (GenBank) DNA polymerase III subunit beta [K02338; EC 2.7.7.7]
* ABZO31_15920: DNA polymerase III subunit gamma and tau [K02343; EC 2.7.7.7]
* holA (ABZO31_10495): (GenBank) DNA polymerase III subunit delta [K02340; EC 2.7.7.7]
* ABZO31_18280: DNA polymerase III subunit delta' [K02341; EC 2.7.7.7]
* ABZO31_05160: 3'-5' exonuclease [K02342; EC 2.7.7.7]
* ABZO31_06840: DEDDh family exonuclease [K02342; EC 2.7.7.7]
* ABZO31_26200: 3'-5' exonuclease [K02342; EC 2.7.7.7]
* ABZO31_30385: 3'-5' exonuclease [K02342; EC 2.7.7.7]
* ligA (ABZO31_23720): (GenBank) NAD-dependent DNA ligase LigA [K01972; EC 6.5.1.2]
* ligA (ABZO31_31450): (GenBank) NAD-dependent DNA ligase LigA [K01972; EC 6.5.1.2]
